Pathway: Homologous recombination - Lactococcus protaetiae
KEGG pathway lack03440
Organism: Lactococcus protaetiae (Prokaryotes > Bacteria > Bacilli > Lactococcus)
Projected from a reference pathway through KEGG orthologs, so not all of it need apply to this organism.
Class: Genetic Information Processing > Replication and repair

## Genes
  recJ (FLP15_06090): single-stranded-DNA-specific exonuclease RecJ [K07462; EC 3.1.-.-]
  FLP15_01660: single-stranded DNA-binding protein [K03111]
  FLP15_04845: single-stranded DNA-binding protein [K03111]
  recF (FLP15_00465): DNA replication/repair protein RecF [K03629]
  recO (FLP15_02680): DNA repair protein RecO [K03584]
  recR (FLP15_04565): recombination protein RecR [K06187]
  polA (FLP15_01350): DNA polymerase I [K02335; EC 2.7.7.7]
  ruvA (FLP15_01750): Holliday junction branch migration protein RuvA [K03550]
  ruvB (FLP15_01745): Holliday junction branch migration DNA helicase RuvB [K03551; EC 5.6.2.4]
  recG (FLP15_02295): ATP-dependent DNA helicase RecG [K03655; EC 5.6.2.4]
  FLP15_11645: ATP-dependent RecD-like DNA helicase [K03581; EC 3.1.11.5]
  FLP15_05130: DNA polymerase III subunit alpha [K02337; EC 2.7.7.7]
  FLP15_01255: PolC-type DNA polymerase III [K03763; EC 2.7.7.7]
  dnaX (FLP15_01690): DNA polymerase III subunit gamma/tau [K02343; EC 2.7.7.7]
  FLP15_11295: DNA polymerase III subunit delta [K02340; EC 2.7.7.7]
  FLP15_04880: DNA polymerase III subunit delta' [K02341; EC 2.7.7.7]
  FLP15_09555: 3'-5' exonuclease [K02342; EC 2.7.7.7]
  FLP15_00035: primosomal protein N' [K04066; EC 5.6.2.4]
